N(7)-methylguanine-tRNA biosynthesis in Microcaecilia unicolor

Class: tRNA modification. Proteins placed by automatic annotation (unreviewed entries).

Member: tRNA (guanine(46)-N(7))-methyltransferase (EC 2.1.1.33). Genes: METTL1 (A0A6P7XKZ5)
  guanosine(46) in tRNA + S-adenosyl-L-methionine = N(7)-methylguanosine(46) in tRNA + S-adenosyl-L-homocysteine [RHEA:42708]
Other members. Genes: WDR4 (A0A6P7XW34)
